# Amino Sugar and Nucleotide Sugar Metabolism II (SMP0438228)

Organism: Lautropia mirabilis ATCC 51599
Category: Metabolite Pathway / Metabolic
Propagated by homology from SMP0000906

## Reactions among these elements
1. Glucose 6-phosphate => α-D-Glucose 1-phosphate; enzyme: phosphoglucomutase

## Compounds and other labels in the diagram
Acetic acid; ADP-glucose; Ammonium; Chitin; Chitobiose; D-Lactic acid; Galactose 1-phosphate; GDP-4-dehydro-6-deoxy-α-D-mannose; GDP-4-Dehydro-6-L-deoxygalactose; GDP-β-L-fucose; Glucosamine 6-phosphate; Glucose 6-phosphate; Guanosine diphosphate mannose; MurNAc; MurNAc-6-P; N-Acetyl-D-glucosamine; N-Acetyl-D-Glucosamine 6-Phosphate; NAD; NADP; NADPH; Phosphate; Protein; Starch; Sucrose; UDP-galactose; Uridine diphosphate glucose; α-D-Glucose; α-D-Glucose 1-phosphate; α-D-mannose; α-D-mannose 1-phosphate; α-D-Mannose 6-phosphate; β-D-fructofuranose 6-phosphate

## Description
The synthesis of amino sugars and nucleotide sugars starts with the phosphorylation of N-Acetylmuramic acid (MurNac) through its transport from the periplasmic space to the cytoplasm. Once in the cytoplasm, MurNac and water undergo a reversible reaction through a N-acetylmuramic acid 6-phosphate etherase, producing a D-lactic acid and N-Acetyl-D-Glucosamine 6-phosphate. This latter compound can also be introduced into the cytoplasm through a phosphorylating PTS permase in the inner membrane that allows for the transport of N-Acetyl-D-glucosamine from the periplasmic space. N-Acetyl-D-Glucosamine 6-phosphate can also be obtained from chitin dependent reactions. Chitin is hydrated through a bifunctional chitinase to produce chitobiose. This in turn gets hydrated by a beta-hexosaminidase to produce N-acetyl-D-glucosamine. The latter undergoes an atp dependent phosphorylation leading to the production of N-Acetyl-D-Glucosamine 6-phosphate. N-Acetyl-D-Glucosamine 6-phosphate is then be deacetylated in order to produce Glucosamine 6-phosphate through a N-acetylglucosamine-6-phosphate deacetylase. This compound can either be isomerized or deaminated into Beta-D-fructofuranose 6-phosphate through a glucosamine-fructose-6-phosphate aminotransferase and a glucosamine-6-phosphate deaminase respectively. Glucosamine 6-phosphate undergoes a reversible reaction to glucosamine 1 phosphate through a phosphoglucosamine mutase. This compound is then acetylated through a bifunctional protein glmU to produce a N-Acetyl glucosamine 1-phosphate. N-Acetyl glucosamine 1-phosphate enters the nucleotide sugar synthesis by reacting with UTP and hydrogen ion through a bifunctional protein glmU releasing pyrophosphate and a Uridine diphosphate-N-acetylglucosamine.This compound can either be isomerized into a UDP-N-acetyl-D-mannosamine or undergo a reaction with phosphoenolpyruvic acid through UDP-N-acetylglucosamine 1-carboxyvinyltransferase releasing a phosphate and a UDP-N-Acetyl-alpha-D-glucosamine-enolpyruvate. UDP-N-acetyl-D-mannosamine undergoes a NAD dependent dehydrogenation through a UDP-N-acetyl-D-mannosamine dehydrogenase, releasing NADH, a hydrogen ion and a UDP-N-Acetyl-alpha-D-mannosaminuronate, This compound is then used in the production of enterobacterial common antigens. UDP-N-Acetyl-alpha-D-glucosamine-enolpyruvate is reduced through a NADPH dependent UDP-N-acetylenolpyruvoylglucosamine reductase, releasing a NADP and a UDP-N-acetyl-alpha-D-muramate. This compound is involved in the D-glutamine and D-glutamate metabolism.